Dafachronic acid biosynthesis in Araneus ventricosus

Class: Steroid hormone biosynthesis. Proteins placed by automatic annotation (unreviewed entries).

Member: cholesterol 7-desaturase (EC 1.14.19.21). Genes: daf-36 (AVEN_261829_1, A0A4Y2HV66)
  cholesterol + NADPH + O2 + H(+) = 7-dehydrocholesterol + NADP(+) + 2 H2O [RHEA:45024]
  cholesterol + NADH + O2 + H(+) = 7-dehydrocholesterol + NAD(+) + 2 H2O [RHEA:51644]
